Organism: Marchantia polymorpha
Source: MapMan bin assignment (PLAZA 5.0)

Genes assigned to this bin (1):
- Mapoly0011s0011

MapMan bin: Coenzyme metabolism > NAD/NADP biosynthesis > nicotinamide/nicotinate mononucleotide adenylyltransferase
Identifier: 7.9.3
Parent bin: Coenzyme metabolism > NAD/NADP biosynthesis
